GMP biosynthesis via salvage pathway in Vagococcus hydrophili

Class: Purine metabolism. Proteins placed by automatic annotation (unreviewed entries).

Sub-pathway: GMP from guanine
Step 1 of 1: hypoxanthine phosphoribosyltransferase (EC 2.4.2.8). Genes: hpt (G7082_04590, A0A6G8ASB2)
  GMP + diphosphate = guanine + 5-phospho-alpha-D-ribose 1-diphosphate [RHEA:25424]
  IMP + diphosphate = hypoxanthine + 5-phospho-alpha-D-ribose 1-diphosphate [RHEA:17973]
